# Oxidative phosphorylation - Isorropodon fossajaponicum endosymbiont
KEGG pathway ifo00190
Organism: Isorropodon fossajaponicum endosymbiont (Prokaryotes > Bacteria > other Gammaproteobacteria > unclassified Gammaproteobacteria)
Projected from a reference pathway through KEGG orthologs, so not all of it need apply to this organism.
Class: Metabolism > Energy metabolism

## Reactions
* Ubiquinone + NADH + H+ => Ubiquinol + NAD+. Ubiquinone + NADH + H+ + 4 H+ <=> Ubiquinol + NAD+ + 4 H+ (R11945, EC 7.1.1.2). Catalysed by NADH-quinone oxidoreductase subunit A: nuoA (CVFO_1390); NADH-quinone oxidoreductase subunit B: nuoB (CVFO_1389); NADH-quinone oxidoreductase subunit C: nuoC (CVFO_1388).

## Modules complete in this genome
* NADH:quinone oxidoreductase, prokaryotes (M00144)
* Cytochrome bc1 complex respiratory unit (M00151)
* Cytochrome c oxidase, prokaryotes (M00155)
* F-type ATPase, prokaryotes and chloroplasts (M00157)
